Pentose phosphate pathway - Dechloromonas sp. HYN0024
KEGG pathway dey00030
Organism: Dechloromonas sp. HYN0024 (Prokaryotes > Bacteria > Betaproteobacteria > Dechloromonas)
The steps and any description are KEGG's general ones. This genome's genes are matched to them by orthology.
Class: Metabolism > Carbohydrate metabolism

The pentose phosphate pathway is a process of glucose turnover that produces NADPH as reducing equivalents and pentoses as essential parts of nucleotides. There are two different phases in the pathway. One is irreversible oxidative phase in which glucose-6P is converted to ribulose-5P by oxidative decarboxylation, and NADPH is generated. The other is reversible non-oxidative phase in which phosphorylated sugars are interconverted to generate xylulose-5P, ribulose-5P, and ribose-5P. Phosphoribosyl pyrophosphate (PRPP) formed from ribose-5P is an activated compound used in the biosynthesis of histidine and purine/pyrimidine nucleotides. This pathway map also shows the Entner-Doudoroff pathway where 6-P-gluconate is dehydrated and then cleaved into pyruvate and glyceraldehyde-3P.

Pentose phosphate pathway (Pentose phosphate cycle) (module M00004, partly present)
(1) beta-D-Glucose 6-phosphate => D-Glucono-1,5-lactone 6-phosphate. Reaction R02736 or R10907. No gene is listed for this step.
(2) D-Glucono-1,5-lactone 6-phosphate => 6-Phospho-D-gluconate. Reaction R02035. No gene is listed for this step.
(3) 6-Phospho-D-gluconate => D-Ribulose 5-phosphate. Reaction R01528 or R10221. No gene is listed for this step.
(4) D-Ribulose 5-phosphate <=> D-Xylulose 5-phosphate (R01529, EC 5.1.3.1). Catalysed by ribulose-phosphate 3-epimerase: HYN24_12765.
(5) From the product of step 3: D-Ribulose 5-phosphate <=> D-Ribose 5-phosphate. D-Ribose 5-phosphate <=> D-Ribulose 5-phosphate (R01056, EC 5.3.1.6). Catalysed by ribose 5-phosphate isomerase A: rpiA (HYN24_13220).
(6) D-Ribose 5-phosphate + D-Xylulose 5-phosphate <=> Sedoheptulose 7-phosphate + D-Glyceraldehyde 3-phosphate. Sedoheptulose 7-phosphate + D-Glyceraldehyde 3-phosphate <=> D-Ribose 5-phosphate + D-Xylulose 5-phosphate (R01641, EC 2.2.1.1). Catalysed by transketolase: tkt (HYN24_13300).
(7) Sedoheptulose 7-phosphate + D-Glyceraldehyde 3-phosphate <=> D-Erythrose 4-phosphate + D-Fructose 6-phosphate. Reaction R08575. No gene is listed for this step.
(8) D-Erythrose 4-phosphate + D-Xylulose 5-phosphate <=> D-Fructose 6-phosphate + D-Glyceraldehyde 3-phosphate. D-Fructose 6-phosphate + D-Glyceraldehyde 3-phosphate <=> D-Erythrose 4-phosphate + D-Xylulose 5-phosphate (R01067, EC 2.2.1.1). Catalysed by transketolase: tkt.
(9) D-Fructose 6-phosphate <=> alpha-D-Glucose 6-phosphate. alpha-D-Glucose 6-phosphate <=> D-Fructose 6-phosphate (R13199, EC 5.3.1.9). Catalysed by glucose-6-phosphate isomerase: HYN24_02525.
(10) alpha-D-Glucose 6-phosphate <=> beta-D-Glucose 6-phosphate (R02739, EC 5.3.1.9). Catalysed by glucose-6-phosphate isomerase: HYN24_02525.

Formaldehyde assimilation, ribulose monophosphate pathway (module M00345, partly present)
(1) D-Ribulose 5-phosphate + Formaldehyde <=> D-arabino-Hex-3-ulose 6-phosphate. Reaction R05338. No gene is listed for this step.
(2) D-arabino-Hex-3-ulose 6-phosphate <=> D-Fructose 6-phosphate. Reaction R05339. No gene is listed for this step.
(3) D-Fructose 6-phosphate => D-Fructose 1,6-bisphosphate. ATP + D-Fructose 6-phosphate <=> ADP + D-Fructose 1,6-bisphosphate (R00756, EC 2.7.1.11). Catalysed by ATP-dependent phosphofructokinase / diphosphate-dependent phosphofructokinase: HYN24_04015.
(4) D-Fructose 1,6-bisphosphate <=> D-Glyceraldehyde 3-phosphate. D-Fructose 1,6-bisphosphate <=> Glycerone phosphate + D-Glyceraldehyde 3-phosphate (R01068, EC 4.1.2.13). Catalysed by fructose-bisphosphate aldolase, class II: HYN24_13330.

Further reactions
  D-Ribose 5-phosphate <=> 5-Phospho-alpha-D-ribose 1-diphosphate. ATP + D-Ribose 5-phosphate <=> AMP + 5-Phospho-alpha-D-ribose 1-diphosphate (R01049, EC 2.7.6.1). Catalysed by ribose-phosphate pyrophosphokinase: HYN24_13755.
  D-Fructose 6-phosphate <=> D-Fructose 1,6-bisphosphate. Diphosphate + D-Fructose 6-phosphate <=> Orthophosphate + D-Fructose 1,6-bisphosphate (R00764, EC 2.7.1.90). Catalysed by ATP-dependent phosphofructokinase / diphosphate-dependent phosphofructokinase: HYN24_04015.
  D-Fructose 1,6-bisphosphate => D-Fructose 6-phosphate. D-Fructose 1,6-bisphosphate + H2O <=> D-Fructose 6-phosphate + Orthophosphate (R00762, EC 3.1.3.11). Catalysed by fructose-1,6-bisphosphatase I: HYN24_13290.
  alpha-D-Glucose 6-phosphate <=> beta-D-Fructose 6-phosphate (R02740, EC 5.3.1.9). Catalysed by glucose-6-phosphate isomerase: HYN24_02525.
  D-Glycerate => 2-Phospho-D-glycerate. D-Glycerate + ATP <=> 2-Phospho-D-glycerate + ADP (R08572, EC 2.7.1.165). Catalysed by glycerate 2-kinase: HYN24_11990.
  alpha-D-Ribose 1-phosphate <=> D-Ribose 5-phosphate (R01057, EC 5.4.2.2). Catalysed by phosphomannomutase / phosphoglucomutase: HYN24_11910.

Modules complete in this genome
  PRPP biosynthesis, ribose-5P => PRPP (M00005)
